L-valine biosynthesis in Rubellimicrobium mesophilum DSM 19309

Class: Amino-acid biosynthesis. Proteins placed by automatic annotation (unreviewed entries).

Sub-pathway: L-valine from pyruvate
Step 1 of 4: acetolactate synthase (EC 2.2.1.6). Genes: Rumeso_03980 (A0A017HJV2)
  2 pyruvate + H(+) = (2S)-2-acetolactate + CO2 [RHEA:25249]
Step 2 of 4: ketol-acid reductoisomerase (NADP(+)) (EC 1.1.1.86); ketol-acid reductoisomerase [NAD(P)(+)] (EC 1.1.1.383). Genes: ilvC (Rumeso_00507, A0A017HTW2)
  (2R)-2,3-dihydroxy-3-methylbutanoate + NADP(+) = (2S)-2-acetolactate + NADPH + H(+) [RHEA:22068]
  (2R,3R)-2,3-dihydroxy-3-methylpentanoate + NADP(+) = (S)-2-ethyl-2-hydroxy-3-oxobutanoate + NADPH + H(+) [RHEA:13493]
Step 3 of 4: dihydroxy-acid dehydratase (EC 4.2.1.9). Genes: ilvD (Rumeso_04319, A0A017HIH6), ilvD (Rumeso_00247, A0A017HWM8)
  (2R,3R)-2,3-dihydroxy-3-methylpentanoate = (S)-3-methyl-2-oxopentanoate + H2O [RHEA:27694]
  (2R)-2,3-dihydroxy-3-methylbutanoate = 3-methyl-2-oxobutanoate + H2O [RHEA:24809]
Step 4 of 4: branched-chain-amino-acid transaminase (EC 2.6.1.42). Genes: ilvE (Rumeso_03304, A0A017HM22)
  L-leucine + 2-oxoglutarate = 4-methyl-2-oxopentanoate + L-glutamate [RHEA:18321]
  L-valine + 2-oxoglutarate = 3-methyl-2-oxobutanoate + L-glutamate [RHEA:24813]
  L-isoleucine + 2-oxoglutarate = (S)-3-methyl-2-oxopentanoate + L-glutamate [RHEA:24801]
